Aflatoxin biosynthesis in Cronobacter turicensis (strain DSM 18703 / LMG 23827 / z3032)
Subsystem of Path2Models BMID000000141663, a genome-scale metabolic model of Cronobacter turicensis (strain DSM 18703 / LMG 23827 / z3032). It holds 1 reaction and 4 genes.
The model assigns no subsystems; reactions are grouped by the KEGG pathway of their KEGG reaction, so a group may be only a fragment of its pathway. Arrows are two-way because the pipeline did not curate directions.

reaction | equation | compartment | EC | gene rule | PMID
MNXR358_i: Acetyl-CoA:carbon-dioxide ligase (ADP-forming) | H(+) + malonyl-CoA(5-) + ADP + phosphate <=> acetyl-CoA(4-) + ATP + bicarbonate | intracellular | 6.4.1.2 | CTU_03320 or CTU_03330 or CTU_08130 or CTU_29440 | -

Genes: CTU_03320, CTU_03330, CTU_08130, CTU_29440